D-glucarate degradation in Rhizobium etli CFN 42

Class: Carbohydrate acid metabolism. Proteins placed by automatic annotation (unreviewed entries).

Sub-pathway: 2,5-dioxopentanoate from D-glucarate
Step 2 of 2: 5-dehydro-4-deoxyglucarate dehydratase (EC 4.2.1.41). Genes: RHE_CH02057 (Q2K8J5)
  5-dehydro-4-deoxy-D-glucarate + H(+) = 2,5-dioxopentanoate + CO2 + H2O [RHEA:24608]
